LPS core biosynthesis in Pseudescherichia vulneris NBRC 102420

Class: Bacterial outer membrane biogenesis. Proteins placed by automatic annotation (unreviewed entries).

Member: ADP-glyceromanno-heptose 6-epimerase (EC 5.1.3.20). Genes: hldD (EV102420_18_00120, A0A090V832)
  ADP-D-glycero-beta-D-manno-heptose = ADP-L-glycero-beta-D-manno-heptose [RHEA:17577]
Member: D-glycero-beta-D-manno-heptose 1-phosphate adenylyltransferase (EC 2.7.7.70); D-glycero-beta-D-manno-heptose-7-phosphate kinase (EC 2.7.1.167). Genes: hldE (EV102420_08_01990, A0A090UYV9)
  D-glycero-beta-D-manno-heptose 1-phosphate + ATP + H(+) = ADP-D-glycero-beta-D-manno-heptose + diphosphate [RHEA:27465]
  D-glycero-beta-D-manno-heptose 7-phosphate + ATP = D-glycero-beta-D-manno-heptose 1,7-bisphosphate + ADP + H(+) [RHEA:27473]
Member: D-sedoheptulose-7-phosphate isomerase (EC 5.3.1.28). Genes: gmhA (EV102420_42_00110, A0A090V8S7)
  2 D-sedoheptulose 7-phosphate = D-glycero-alpha-D-manno-heptose 7-phosphate + D-glycero-beta-D-manno-heptose 7-phosphate [RHEA:27489]
Member: lipid IVA 3-deoxy-D-manno-octulosonic acid transferase (EC 2.4.99.12); (Kdo)-lipid IVA 3-deoxy-D-manno-octulosonic acid transferase (EC 2.4.99.13). Genes: waaA (EV102420_18_00220, A0A090V844)
  lipid IVA (E. coli) + CMP-3-deoxy-beta-D-manno-octulosonate = alpha-Kdo-(2->6)-lipid IVA (E. coli) + CMP + H(+) [RHEA:28066]
  alpha-Kdo-(2->6)-lipid IVA (E. coli) + CMP-3-deoxy-beta-D-manno-octulosonate = alpha-Kdo-(2->4)-alpha-Kdo-(2->6)-lipid IVA (E. coli) + CMP + H(+) [RHEA:28062]
Other members. Genes: rfaP (EV102420_18_00190, A0A090V3Q7)
